Pathway: D-Amino acid metabolism - Euhalothece natronophila
KEGG pathway enn00470
Organism: Euhalothece natronophila (Prokaryotes > Bacteria > Cyanobacteriota > Euhalothece)
Projected from a reference pathway through KEGG orthologs, so not all of it need apply to this organism.
Only part of this genome's gene assignments is listed here.
Class: Metabolism > Metabolism of other amino acids

[Reactions]
L-Alanine <=> D-Alanine (R00401, EC 5.1.1.1). Catalysed by alanine racemase: FRE64_03420.
D-Alanine => D-Alanyl-D-alanine. ATP + 2 D-Alanine <=> ADP + Orthophosphate + D-Alanyl-D-alanine (R01150, EC 6.3.2.4). Catalysed by D-alanine-D-alanine ligase: FRE64_04620.
D-Glutamine => D-Glutamate. D-Glutamine + H2O <=> D-Glutamate + Ammonia (R01579, EC 3.5.1.2). Catalysed by phosphoribosylformylglycinamidine synthase subunit PurQ / glutaminase: purQ (FRE64_09855).
D-Glutamate => UDP-N-acetylmuramoyl-L-alanyl-D-glutamate. ATP + UDP-N-acetylmuramoyl-L-alanine + D-Glutamate <=> ADP + Orthophosphate + UDP-N-acetylmuramoyl-L-alanyl-D-glutamate (R02783, EC 6.3.2.9). Catalysed by UDP-N-acetylmuramoylalanine--D-glutamate ligase: FRE64_00040.
D-Glutamate => N-Acetyl-D-glutamate. D-Glutamate + Acetyl-CoA <=> N-Acetyl-D-glutamate + CoA (R13096, EC 2.3.1.-). Catalysed by D-glutamate N-acetyltransferase: FRE64_09450.
N-Acetyl-D-glutamate <=> N-Acetyl-L-glutamate (R13097, EC 5.1.1.25). Catalysed by L-Ala-D/L-Glu epimerase / N-acetyl-D-glutamate racemase: FRE64_09455.
L-Glutamate <=> D-Glutamate (R00260, EC 5.1.1.3). Catalysed by glutamate racemase: FRE64_15070.
LL-2,6-Diaminoheptanedioate <=> meso-2,6-Diaminoheptanedioate (R02735, EC 5.1.1.7). Catalysed by diaminopimelate epimerase: FRE64_07315.
meso-2,6-Diaminoheptanedioate => L-Lysine. meso-2,6-Diaminoheptanedioate <=> L-Lysine + CO2 (R00451, EC 4.1.1.20). Catalysed by diaminopimelate decarboxylase: lysA (FRE64_04045).
